Protein modification > targeting peptide maturation > plastid > stromal processing peptidase (SPP)
Cucumis sativus L., MapMan bin assignment (PLAZA 5.0)

Identifier: 18.11.3.5
Parent bin: Protein modification > targeting peptide maturation > plastid

Genes assigned to this bin (1):
- CsaV3_2G009400
